Organism: Chenopodium quinoa
Source: MapMan bin assignment (MapMan store resource 546)

Genes assigned to this bin (2):
- aur62003370-ra
- aur62029462-ra

MapMan bin: Chromatin organisation > post-translational histone modification > histone acetylation > NuA4 histone acetyltransferase complex > assembly platform > assembly platform component TRA1
Identifier: 12.3.2.1.2.2
Parent bin: Chromatin organisation > post-translational histone modification > histone acetylation > NuA4 histone acetyltransferase complex > assembly platform
